A KEGG organism pathway
Organism: Blautia massiliensis (Prokaryotes > Bacteria > Clostridia > Blautia)
Derived from the reference map by orthology, which does not show that the pathway is active here.

Reactions
  L-Aspartate => L-Asparagine. ATP + L-Aspartate + Ammonia <=> AMP + Diphosphate + L-Asparagine (R00483, EC 6.3.1.1). Catalysed by aspartate--ammonia ligase: asnA (LK422_14470).
  Dhurrin => (S)-4-Hydroxymandelonitrile. Dhurrin + H2O <=> (S)-4-Hydroxymandelonitrile + beta-D-Glucose (R10035, EC 3.2.1.21). Catalysed by beta-glucosidase: LK422_03800, LK422_06040.
  Prunasin => Mandelonitrile. Prunasin + H2O <=> Mandelonitrile + D-Glucose (R02558, EC 3.2.1.21). Catalysed by beta-glucosidase: LK422_03800, LK422_06040.
  Amygdalin => Prunasin. Prunasin + D-Glucose <=> Amygdalin + H2O (R02985, EC 3.2.1.21). Catalysed by beta-glucosidase: LK422_03800, LK422_06040.
  Lotaustralin => (2R)-2-Hydroxy-2-methylbutanenitrile. Lotaustralin + H2O <=> (2R)-2-Hydroxy-2-methylbutanenitrile + beta-D-Glucose (R10039, EC 3.2.1.21). Catalysed by beta-glucosidase: LK422_03800, LK422_06040.
  Linamarin => Acetone cyanohydrin. Linamarin + H2O <=> Acetone cyanohydrin + beta-D-Glucose (R10040, EC 3.2.1.21). Catalysed by beta-glucosidase: LK422_03800, LK422_06040.

Name of this pathway: Cyanoamino acid metabolism - Blautia massiliensis
KEGG pathway bmas00460
Class: Metabolism > Metabolism of other amino acids
